Phosphatidylglycerol biosynthesis in Geosporobacter ferrireducens

Class: Phospholipid metabolism. Proteins placed by automatic annotation (unreviewed entries).

Sub-pathway: phosphatidylglycerol from CDP-diacylglycerol
Step 1 of 2: CDP-diacylglycerol--glycerol-3-phosphate 1-phosphatidyltransferase (EC 2.7.8.5). Genes: Gferi_00640 (A0A1D8GBD6), Gferi_03535 (A0A1D8GCU3), Gferi_04350 (A0A1D8GD71)
  a CDP-1,2-diacyl-sn-glycerol + sn-glycerol 3-phosphate = a 1,2-diacyl-sn-glycero-3-phospho-(1'-sn-glycero-3'-phosphate) + CMP + H(+) [RHEA:12593]
